choline biosynthesis I

Organism: Kalanchoe fedtschenkoi
Source: KfedtschenkoiCyc enzyme list, placed on PMN pathways by enzyme name (computationally predicted pathway/genome database)

Reactions in order:
1. H+ + L-serine => ethanolamine + CO2 (EC 4.1.1; RXN-5641)
   no enzyme is linked to this step in the database
2. ethanolamine + ATP => H+ + O-phosphoethanolamine + ADP (EC 2.7.1.82; ETHANOLAMINE-KINASE-RXN)
   enzyme: ethanolamine kinase, encoded by Kaladp0199s0001, Kaladp0026s0140, Kaladp0043s0225, Kaladp0043s0226, Kaladp0055s0525, Kaladp0666s0044, Kaladp0054s0079, Kaladp0060s0245
3. S-adenosyl-L-methionine + O-phosphoethanolamine => H+ + S-adenosyl-L-homocysteine + N-methylethanolamine phosphate (EC 2.1.1.103; 2.1.1.103-RXN)
   enzyme: phosphoethanolamine N-methyltransferase, encoded by Kaladp0101s0068, Kaladp0076s0390, Kaladp0022s0240, Kaladp0630s0031, Kaladp0822s0025, Kaladp0041s0044, Kaladp0095s0812, Kaladp0102s0022
4. S-adenosyl-L-methionine + N-methylethanolamine phosphate => H+ + N-dimethylethanolamine phosphate + S-adenosyl-L-homocysteine (EC 2.1.1.103; RXN-5642)
   no enzyme is linked to this step in the database
5. S-adenosyl-L-methionine + N-dimethylethanolamine phosphate => H+ + phosphocholine + S-adenosyl-L-homocysteine (EC 2.1.1.103; RXN-5643)
   no enzyme is linked to this step in the database
6. phosphocholine + H2O => choline + phosphate (EC 3.1.3.75; RXN-5647; location: periplasm (sensu Gram-negative Bacteria))
   enzyme: phosphocholine phosphatase, encoded by Kaladp0076s0295, Kaladp0076s0294, Kaladp0095s0796, Kaladp0085s0128

Genes (20): Kaladp0199s0001, Kaladp0026s0140, Kaladp0043s0225, Kaladp0043s0226, Kaladp0055s0525, Kaladp0666s0044, Kaladp0054s0079, Kaladp0060s0245, Kaladp0101s0068, Kaladp0076s0390, Kaladp0022s0240, Kaladp0630s0031, Kaladp0822s0025, Kaladp0041s0044, Kaladp0095s0812, Kaladp0102s0022, Kaladp0076s0295, Kaladp0076s0294, Kaladp0095s0796, Kaladp0085s0128

Identifier: PWY-3385
Pathway class: Choline Biosynthesis
Part of: superpathway of choline biosynthesis
Linked pathways: phosphocholine -> choline biosynthesis III; choline -> glycine betaine biosynthesis III (plants)
Evidence in the reference record: computational
References: PMID 7748903

Summary (from the reference record of this pathway):
General information: Choline is a fundamental metabolite in plants because of its contribution to the synthesis of the membrane phospholipid phosphatidylcholine, which accounts for 40 to 60% of lipids in non-plastid plant membranes [PMID 12215503]. Choline is also a precursor for the formation of glycine betaine (glycine betaine biosynthesis III (plants)) in certain plants such as spinach, where this osmoprotectant is accumulated and confers also tolerance to salinity, drought, and other environmental stresses. In addition choline has been recognized as an essential nutrient for humans [PMID 11481443]. The choline biosynthetic pathway enables plants to decouple choline synthesis from lipid metabolism (Kennedy pathway - diacylglycerol and triacylglycerol biosynthesis) and provides them with the metabolic flexibility to adapt to environmental conditions where large and variable amounts of choline are beneficial for survival [PMID 11461929]. Pathway information: The first step in choline biosynthesis is the direct decarboxylation of serine to ethanolamine [PMID 11461929], which is catalyzed by a serine decarboxylase unique to plants [PMID 14634155]. Ethanolamine is widely recognized as the entrance compound to choline biosynthesis. The synthesis of choline from ethanolamine may take place at three parallel pathways, where three consecutive N-methylation steps are carried out either on free bases, phospho-bases, or phosphatidyl-bases [PMID 11481443]. Although choline biosynthesis accommodates different pathways in plants, most of them share the enzymatic step forming phosphoethanolamine. The N-methylation, catalyzed by the phosphoethanolamine N-methyltransferase (PEAMT), is considered to be the committing step exerting a major control over flux throughout the pathway. It has been demonstrated that the PEAMT of spinach catalyzes all three N-methylations necessary to yield phosphocholine. The confirmed intermediates of this pathway have been determined as monomethyl- and dimethylphosphoethanolamine [PMID 10799484]. However, Weretilnyk and coworkers [PMID 12228655] argued that the N-methylation of those three steps may be exercised by two different enzymes as they found a different behavior of the enzyme(s) in response to different light settings. The pathway displayed (methylation pathway) represents the main biosynthetic route as found in the chenopods family. The N-methylation may also occur species-specific on the free-base level or the phosphatidyl-base level as shown for soybean, castor bean and barley. Consequently, it has been assumed that the reactions embedded in the nucleotide and methylation pathways may be two characteristics of one overall phosphoaminoalcohol pathway for the formation of phosphatidylcholine in plants. The further metabolic fate of phosphocholine is also species-specific. Phosphocholine can either be directly dephosphorylated to release choline as observed in spinach [PMID 12232019] or incorporated into phosphatidylcholine with the subsequent release of choline, as in tobacco [PMID 10806254]. It has also been suggested that the hydrolization of sinapine yielding sinapic acid and cholin (sinapate ester biosynthesis) may contribute to the content of free choline in plants. The biosynthesis of choline appears to be regulated by a feedback response of phosphocholine inhibiting its own synthesis by decreasing N-methyltransferase (PEAMT) activities involved in the pathway [PMID 10799484]. Pre-growth of carrot and soybean suspension cells as well as Lemna paucicostata in choline enriched culture medium caused a significant decrease of methylated derivatives of phosphoethanolamine. In contrast, the activity of PEAMT was considerably increased when plants were exposed to salt stress [PMID 10799484] [PMID 12232019], which is consistent with the high demand for choline as osmoprotectant precursor in such plants.
